MapMan bin: Chromatin organisation > nucleosome remodeling > other chromatin remodeling activities > Rad5/16-like group > chromatin remodeling factor (Rad5)
Species: Lotus japonicus
Database: MapMan bin assignment (PLAZA 5.0)
Identifier: 12.4.8.3.1
Parent bin: Chromatin organisation > nucleosome remodeling > other chromatin remodeling activities > Rad5/16-like group

Genes assigned to this bin (4):
Lj4g0004929, Lj3g0014466, Lj1g0003942, Lj1g0011417
